Path2Models BMID000000142614: Steroid hormone biosynthesis
Organism: Cryptococcus gattii serotype B (strain WM276 / ATCC MYA-4071)
4 reactions and 1 gene.
The model assigns no subsystems; reactions are grouped by the KEGG pathway of their KEGG reaction, so a group may be only a fragment of its pathway. Arrows are two-way because the pipeline did not curate directions.

1. Estradiol-17beta:NAD+ 17-oxidoreductase, EC 1.1.1.51, 1.1.1.62
   H(+) + NADH(2-) + estrone ⇌ 17beta-estradiol + NAD(+)  (intracellular)
   Genes: CGB_H1290C

2. Estradiol-17beta:NADP+ 17-oxidoreductase, EC 1.1.1.51, 1.1.1.62
   H(+) + estrone + NADPH ⇌ 17beta-estradiol + NADP(+)  (intracellular)
   Genes: CGB_H1290C

3. Estriol:NADP+ 17-oxidoreductase, EC 1.1.1.62
   H(+) + 16alpha-hydroxyestrone + NADPH ⇌ estriol + NADP(+)  (intracellular)
   Genes: CGB_H1290C

4. Estriol:NAD+ 17-oxidoreductase, EC 1.1.1.62
   H(+) + NADH(2-) + 16alpha-hydroxyestrone ⇌ estriol + NAD(+)  (intracellular)
   Genes: CGB_H1290C